Lipoprotein biosynthesis (signal peptide cleavage) in Desulfacinum hydrothermale DSM 13146

Class: Protein modification. Proteins placed by automatic annotation (unreviewed entries).

Other members. Genes: lspA (SAMN02746041_00703, A0A1W1X7P4)
